One subsystem of Aliivibrio_sp__A37_bc81__testmultiplegenomes_RAST_fbamodel_SEED_model (TheMEMOLab/SalmonMicrobialGenomeAtlas_SMGA), a genome-scale metabolic model of Aliivibrio sp.: 23 reactions and 16 genes.
The model file names no subsystems; reactions are grouped by the subsystem or pathway that their identifiers have in BiGG, VMH, KEGG or MetaCyc, so a group may be only a fragment of its pathway.

reaction | equation | compartment | EC | gene rule | PMID
Uroporphyrinogen I carboxy-lyase | 4 H+ + UroporphyrinogenI => 4 CO2 + CoproporphyrinogenI | cytosol_0 | 4.1.1.37 | Aliivibrio_sp._A37_bc81__testmultiplegenomes.RAST.CDS.1877 | -
ATP:cob(I)yrinic acid-a,c-diamide Cobeta-adenosyltransferase | ATP + H+ + Cob(I)yrinate diamide => Triphosphate + Adenosyl cobyrinate diamide | cytosol_0 | 2.5.1.17 | Aliivibrio_sp._A37_bc81__testmultiplegenomes.RAST.CDS.3564 or (Aliivibrio_sp._A37_bc81__testmultiplegenomes.RAST.CDS.1248 or Aliivibrio_sp._A37_bc81__testmultiplegenomes.RAST.CDS.3670) | -
adenosylcobyric acid synthase (glutamine-hydrolysing) | 4 H2O + 4 ATP + 4 L-Glutamine + Adenosyl cobyrinate diamide => 4 ADP + 4 Phosphate + 4 L-Glutamate + 4 H+ + Adenosylcobyric acid | cytosol_0 | 6.3.5.10 | Aliivibrio_sp._A37_bc81__testmultiplegenomes.RAST.CDS.3382 or Aliivibrio_sp._A37_bc81__testmultiplegenomes.RAST.CDS.3383 | -
adenosylcobyric acid:(R)-1-aminopropan-2-yl phosphate ligase | ATP + (R)-1-Aminopropan-2-yl phosphate + Adenosylcobyric acid => ADP + Phosphate + H+ + Adenosyl cobinamide phosphate | cytosol_0 | 6.3.1.10 | Aliivibrio_sp._A37_bc81__testmultiplegenomes.RAST.CDS.1612 | -
Adenosyl cobinamide phosphate guanyltransferase | Adenosyl cobinamide phosphate + GTP => H+ + Adenosylcobinamide-GDP + PPi | cytosol_0 | 2.7.7.62 | unknown gene | -
Adenosylcobalamin 5'-phosphate synthase | Adenosylcobinamide-GDP + alpha-Ribazole => H+ + GMP + Calomide | cytosol_0 | 2.7.8.26 | unknown gene | -
adenosylcobyric acid:(R)-1-aminopropan-2-ol ligase (ADP-forming) | ATP + 1-Aminopropan-2-ol + Adenosylcobyric acid => ADP + Phosphate + H+ + Adenosyl cobinamide | cytosol_0 | 6.3.1.10 | Aliivibrio_sp._A37_bc81__testmultiplegenomes.RAST.CDS.1612 | -
Adenosyl cobinamide kinase | ATP + Adenosyl cobinamide => ADP + H+ + Adenosyl cobinamide phosphate | cytosol_0 | 2.7.1.156 | Aliivibrio_sp._A37_bc81__testmultiplegenomes.RAST.CDS.558 | -
rxn04413 | GTP + Adenosyl cobinamide => GDP + H+ + Adenosyl cobinamide phosphate | cytosol_0 | 2.7.1.156 | Aliivibrio_sp._A37_bc81__testmultiplegenomes.RAST.CDS.558 | -
5 aminolevulinate hydro lyase adding 5 aminolevulinate and cyclizing porphobilinogen forming | 2 5-Aminolevulinate => 2 H2O + H+ + Porphobilinogen | cytosol_0 | 4.2.1.24 | Aliivibrio_sp._A37_bc81__testmultiplegenomes.RAST.CDS.2104 | -
porphobilinogen 4 2 carboxyethyl 3 carboxymethylpyrrol 2 ylmethyltransferase hydrolysing | H2O + 4 Porphobilinogen => 4 NH3 + Hydroxymethylbilane | cytosol_0 | 2.5.1.61, 4.3.1.8 | Aliivibrio_sp._A37_bc81__testmultiplegenomes.RAST.CDS.2116 | -
Hydroxymethylbilane hydro-lyase(cyclizing) | Hydroxymethylbilane <=> H2O + UroporphyrinogenIII | cytosol_0 | 4.2.1.75 | Aliivibrio_sp._A37_bc81__testmultiplegenomes.RAST.CDS.2115 | -
Uroporphyrinogen-III carboxy-lyase | 4 H+ + UroporphyrinogenIII => 4 CO2 + CoproporphyrinogenIII | cytosol_0 | 4.1.1.37 | Aliivibrio_sp._A37_bc81__testmultiplegenomes.RAST.CDS.1877 | -
coproporphyrinogen III S adenosyl L methionine oxidoreductasedecarboxylating | 2 S-Adenosyl-L-methionine + CoproporphyrinogenIII => 2 CO2 + 2 L-Methionine + ProtoporphyrinogenIX + 2 5'-Deoxyadenosine | cytosol_0 | 1.3.98.3, 1.3.99.22 | Aliivibrio_sp._A37_bc81__testmultiplegenomes.RAST.CDS.2131 | -
Coproporphyrinogen:oxygen oxidoreductase(decarboxylating) | O2 + 2 H+ + CoproporphyrinogenIII => 2 H2O + 2 CO2 + ProtoporphyrinogenIX | cytosol_0 | 1.3.3.3 | Aliivibrio_sp._A37_bc81__testmultiplegenomes.RAST.CDS.3018 | -
S-Adenosyl-L-methionine:uroporphyrin-III C-methyltransferase | NAD + Precorrin 2 <=> NADH + 2 H+ + Sirohydrochlorin | cytosol_0 | 1.3.1.76 | Aliivibrio_sp._A37_bc81__testmultiplegenomes.RAST.CDS.1007 | -
S-Adenosyl-L-methionine:uroporphyrin-III C-methyltransferase | 2 H+ + Siroheme <=> Sirohydrochlorin + Fe2+ | cytosol_0 | 4.99.1.4 | Aliivibrio_sp._A37_bc81__testmultiplegenomes.RAST.CDS.1007 | -
protoheme ferro lyase protoporphyrin forming | Protoporphyrin + Fe2+ <=> Heme + 2 H+ | cytosol_0 | 4.99.1.1 | Aliivibrio_sp._A37_bc81__testmultiplegenomes.RAST.CDS.178 | -
(S)-4-Amino-5-oxopentanoate 4,5-aminomutase | 5-Aminolevulinate <=> L-Glutamate1-semialdehyde | cytosol_0 | 5.4.3.8 | Aliivibrio_sp._A37_bc81__testmultiplegenomes.RAST.CDS.1618 | -
ATP:cobinamide Cobeta-adenosyltransferase | ATP + H+ + Cobinamide => Triphosphate + Adenosyl cobinamide | cytosol_0 | 2.5.1.17 | Aliivibrio_sp._A37_bc81__testmultiplegenomes.RAST.CDS.3564 or (Aliivibrio_sp._A37_bc81__testmultiplegenomes.RAST.CDS.3670 or Aliivibrio_sp._A37_bc81__testmultiplegenomes.RAST.CDS.1248) | -
ATP:cob(I)alamin Co-beta-adenosyltransferase | ATP + Cbl => Calomide + Triphosphate | cytosol_0 | 2.5.1.17 | Aliivibrio_sp._A37_bc81__testmultiplegenomes.RAST.CDS.3564 or (Aliivibrio_sp._A37_bc81__testmultiplegenomes.RAST.CDS.3670 or Aliivibrio_sp._A37_bc81__testmultiplegenomes.RAST.CDS.1248) | -
Nicotinate nucleotide dimethylbenzimidazole phospho D ribosyltransferase | Dimethylbenzimidazole + Nicotinate ribonucleotide => H+ + Niacin + alpha-Ribazole 5'-phosphate | cytosol_0 | 2.4.2.21 | unknown gene | -
alpha-ribazole 5-phosphate phosphatase | alpha-Ribazole 5'-phosphate + H2O => Phosphate + alpha-Ribazole | cytosol_0 | 3.1.3.73 | unknown gene | -

Genes: Aliivibrio_sp._A37_bc81__testmultiplegenomes.RAST.CDS.178, Aliivibrio_sp._A37_bc81__testmultiplegenomes.RAST.CDS.1877, Aliivibrio_sp._A37_bc81__testmultiplegenomes.RAST.CDS.1612, Aliivibrio_sp._A37_bc81__testmultiplegenomes.RAST.CDS.2116, Aliivibrio_sp._A37_bc81__testmultiplegenomes.RAST.CDS.2115, Aliivibrio_sp._A37_bc81__testmultiplegenomes.RAST.CDS.3564, Aliivibrio_sp._A37_bc81__testmultiplegenomes.RAST.CDS.1248, Aliivibrio_sp._A37_bc81__testmultiplegenomes.RAST.CDS.3670, Aliivibrio_sp._A37_bc81__testmultiplegenomes.RAST.CDS.2104, Aliivibrio_sp._A37_bc81__testmultiplegenomes.RAST.CDS.1007, Aliivibrio_sp._A37_bc81__testmultiplegenomes.RAST.CDS.558, Aliivibrio_sp._A37_bc81__testmultiplegenomes.RAST.CDS.1618, Aliivibrio_sp._A37_bc81__testmultiplegenomes.RAST.CDS.3382, Aliivibrio_sp._A37_bc81__testmultiplegenomes.RAST.CDS.3383, Aliivibrio_sp._A37_bc81__testmultiplegenomes.RAST.CDS.2131, Aliivibrio_sp._A37_bc81__testmultiplegenomes.RAST.CDS.3018

Subsystem: Porphyrin and chlorophyll metabolism